Arachidonic acid metabolism - Eremothecium cymbalariae
KEGG pathway erc00590
Organism: Eremothecium cymbalariae (Eukaryotes > Fungi > Ascomycetes > Saccharomycetes)
Genes are placed on KEGG's reference pathway by orthology. The organism may not use every step.
Only part of this genome's gene assignments is listed here.
Class: Metabolism > Lipid metabolism

[Reactions]
  Phosphatidylcholine <=> Arachidonate. Phosphatidylcholine + H2O <=> 1-Acyl-sn-glycero-3-phosphocholine + Arachidonate (R01317, EC 3.1.1.4). Catalysed by TAG lipase / steryl ester hydrolase / phospholipase A2 / LPA acyltransferase: Ecym_4030.
  Leukotriene A4 => Leukotriene B4. Leukotriene A4 + H2O <=> Leukotriene B4 (R03057, EC 3.3.2.6). Catalysed by leukotriene-A4 hydrolase: Ecym_3306.
